Polypeptide chain elongation in Pandoraea iniqua

Class: Protein biosynthesis. Proteins placed by automatic annotation (unreviewed entries).

Other members. Genes: efp (PIN31115_05036, A0A5E4Z5L3)
